One subsystem of EMBL GEMs Caedibacter varicaedens, a genome-scale metabolic model of Caedibacter varicaedens: 9 reactions and 8 genes.
The model file names no subsystems; reactions are grouped by the subsystem or pathway that their identifiers have in BiGG, VMH, KEGG or MetaCyc, so a group may be only a fragment of its pathway.

- 2 H+ [cytosol] + 0.5 O2 [cytosol] + Ubiquinol-8 [cytosol] -> H2O [cytosol] + Ubiquinone-8 [cytosol] + 2 H+ [extracellular space]. Cytochrome oxidase bd (ubiquinol-8: 2 protons), encoded by WP_062138903.1 and WP_062138905.1.
- 2 H+ [cytosol] + Menaquinol 8 [cytosol] + 0.5 O2 [cytosol] -> H2O [cytosol] + Menaquinone 8 [cytosol] + 2 H+ [periplasm]. Cytochrome oxidase bd (menaquinol-8: 2 protons) (periplasm), encoded by WP_062138903.1 and WP_062138905.1.
- 2 H+ [cytosol] + 0.5 O2 [cytosol] + Ubiquinol-8 [cytosol] -> H2O [cytosol] + Ubiquinone-8 [cytosol] + 2 H+ [periplasm]. Cytochrome oxidase bd (ubiquinol-8: 2 protons) (periplasm), encoded by WP_062138903.1 and WP_062138905.1.
- Nicotinamide adenine dinucleotide + Nicotinamide adenine dinucleotide phosphate - reduced -> Nicotinamide adenine dinucleotide - reduced + Nicotinamide adenine dinucleotide phosphate in the cytosol. NAD transhydrogenase (EC 1.6.1.3), encoded by WP_062139478.1 and WP_062139482.1.
- 5 H+ + 3 Nicotinamide adenine dinucleotide - reduced + Nitrite -> 2 H2O + 3 Nicotinamide adenine dinucleotide + Ammonium in the cytosol. Nitrite Reductase (NADH) (EC 1.7.1.4), no gene assigned.
- Flavin adenine dinucleotide reduced + Ubiquinone-8 -> Flavin adenine dinucleotide oxidized + Ubiquinol-8 in the cytosol. Succinate dehyrdogenase, no gene assigned.
- Nicotinamide adenine dinucleotide - reduced [cytosol] + Nicotinamide adenine dinucleotide phosphate [cytosol] + 2 H+ [extracellular space] -> 2 H+ [cytosol] + Nicotinamide adenine dinucleotide [cytosol] + Nicotinamide adenine dinucleotide phosphate - reduced [cytosol]. NAD(P) transhydrogenase (EC 1.6.1.1), encoded by WP_062139478.1 and WP_062139482.1.
- Nicotinamide adenine dinucleotide - reduced [cytosol] + Nicotinamide adenine dinucleotide phosphate [cytosol] + 2 H+ [periplasm] -> 2 H+ [cytosol] + Nicotinamide adenine dinucleotide [cytosol] + Nicotinamide adenine dinucleotide phosphate - reduced [cytosol]. NAD(P) transhydrogenase (periplasm) (EC 1.6.1.1), encoded by WP_062139478.1 and WP_062139482.1.
- H+ + Nicotinamide adenine dinucleotide phosphate - reduced + Oxidized thioredoxin -> Nicotinamide adenine dinucleotide phosphate + Reduced thioredoxin in the cytosol. Thioredoxin reductase (NADPH) (EC 1.8.1.9), encoded by WP_062139580.1 or WP_062140699.1 or WP_062141473.1 or (WP_062139580.1 and WP_062141473.1) or (WP_062141275.1 and WP_062141473.1).

Subsystem: Oxidative Phosphorylation